Organism: Hymenobacter glacialis. Proteins placed by automatic annotation (unreviewed entries).

Sub-pathway: dimethylallyl diphosphate from (2E)-4-hydroxy-3-methylbutenyl diphosphate
Step 1 of 1: 4-hydroxy-3-methylbut-2-enyl diphosphate reductase (EC 1.17.7.4). Genes: ispH (BEN48_09275, A0A1G1TCJ7)
  isopentenyl diphosphate + 2 oxidized [2Fe-2S]-[ferredoxin] + H2O = (2E)-4-hydroxy-3-methylbut-2-enyl diphosphate + 2 reduced [2Fe-2S]-[ferredoxin] + 2 H(+) [RHEA:24488]
  dimethylallyl diphosphate + 2 oxidized [2Fe-2S]-[ferredoxin] + H2O = (2E)-4-hydroxy-3-methylbut-2-enyl diphosphate + 2 reduced [2Fe-2S]-[ferredoxin] + 2 H(+) [RHEA:24825]
Step 1 of 1: 4-hydroxy-3-methylbut-2-enyl diphosphate reductase (EC 1.17.7.4). Genes: ispH (BEN48_03285, A0A1G1SYU5)
  dimethylallyl diphosphate + 2 oxidized [2Fe-2S]-[ferredoxin] + H2O = (2E)-4-hydroxy-3-methylbut-2-enyl diphosphate + 2 reduced [2Fe-2S]-[ferredoxin] + 2 H(+) [RHEA:24825]
  isopentenyl diphosphate + 2 oxidized [2Fe-2S]-[ferredoxin] + H2O = (2E)-4-hydroxy-3-methylbut-2-enyl diphosphate + 2 reduced [2Fe-2S]-[ferredoxin] + 2 H(+) [RHEA:24488]

Pathway: dimethylallyl diphosphate biosynthesis (isoprenoid biosynthesis) in Hymenobacter glacialis.
